One subsystem of EMBL GEMs Granulicella tundricola MP5ACTX9, a genome-scale metabolic model of Granulicella tundricola MP5ACTX9: 18 reactions and 23 genes.
The model file names no subsystems; reactions are grouped by the subsystem or pathway that their identifiers have in BiGG, VMH, KEGG or MetaCyc, so a group may be only a fragment of its pathway.

reaction | equation | compartment | EC | gene rule | PMID
3-deoxy-D-arabino-heptulosonate 7-phosphate synthetase | D-Erythrose 4-phosphate + H2O + Phosphoenolpyruvate -> 2-Dehydro-3-deoxy-D-arabino-heptonate 7-phosphate + Phosphate | cytosol | 2.5.1.54 | WP_013579063.1 | -
3-dehydroquinate synthase | 2-Dehydro-3-deoxy-D-arabino-heptonate 7-phosphate -> 3-Dehydroquinate + Phosphate | cytosol | 4.2.3.4 | WP_013578594.1 or WP_013579531.1 | -
3-dehydroquinate dehydratase, irreversible | 3-Dehydroquinate -> 3-Dehydroshikimate + H2O | cytosol | 4.2.1.10 | - | -
Shikimate dehydrogenase | 3-Dehydroshikimate + H+ + NADPH <-> NADP+ + Shikimate | cytosol | 1.1.1.282 | WP_013580934.1 | -
Shikimate kinase | ATP + Shikimate -> ADP + H+ + Shikimate 5-phosphate | cytosol | 2.7.1.71 | WP_013579673.1 | -
3-phosphoshikimate 1-carboxyvinyltransferase | Phosphoenolpyruvate + Shikimate 5-phosphate <-> 5-O-(1-Carboxyvinyl)-3-phosphoshikimate + Phosphate | cytosol | 2.5.1.19 | WP_013579066.1 or WP_013580704.1 | -
Chorismate synthase | 5-O-(1-Carboxyvinyl)-3-phosphoshikimate -> Chorismate + Phosphate | cytosol | 4.2.3.5 | WP_013579519.1 | -
Anthranilate synthase | Chorismate + L-Glutamine -> Anthranilate + L-Glutamate + H+ + Pyruvate | cytosol | 4.1.3.27 | WP_013582084.1 or (WP_013581370.1 and WP_013581374.1) | -
Anthranilate phosphoribosyltransferase | Anthranilate + 5-Phospho-alpha-D-ribose 1-diphosphate -> Diphosphate + N-(5-Phospho-D-ribosyl)anthranilate | cytosol | 2.4.2.18 | WP_013581553.1 | -
Phosphoribosylanthranilate isomerase (irreversible) | N-(5-Phospho-D-ribosyl)anthranilate -> 1-(2-Carboxyphenylamino)-1-deoxy-D-ribulose 5-phosphate | cytosol | 5.3.1.24 | WP_013581864.1 | -
Indole-3-glycerol-phosphate synthase | 1-(2-Carboxyphenylamino)-1-deoxy-D-ribulose 5-phosphate + H+ -> C'-(3-Indolyl)-glycerol 3-phosphate + CO2 + H2O | cytosol | 4.1.1.48 | WP_013581863.1 | -
Tryptophan synthase (indoleglycerol phosphate) | C'-(3-Indolyl)-glycerol 3-phosphate + L-Serine -> Glyceraldehyde 3-phosphate + H2O + L-Tryptophan | cytosol | 4.2.1.20 | WP_013579061.1 and WP_041596915.1 | -
Phenylalanine transaminase | 2-Oxoglutarate + L-Phenylalanine <-> L-Glutamate + Phenylpyruvate | cytosol | 2.6.1.9 | WP_013581173.1 or WP_013581238.1 or WP_013581398.1 or WP_013581400.1 or WP_013581574.1 | -
Tyrosine transaminase | 2-Oxoglutarate + L-Tyrosine <-> 3-(4-Hydroxyphenyl)pyruvate + L-Glutamate | cytosol | 2.6.1.1, 2.6.1.5, 2.6.1.57 | WP_013581173.1 or WP_013581238.1 or WP_013581398.1 or WP_013581400.1 | -
Chorismate mutase | Chorismate -> Prephenate | cytosol | 5.4.99.5 | WP_013579062.1 or WP_013579063.1 or WP_013580977.1 | -
Prephenate dehydrogenase | NAD+ + Prephenate -> 3-(4-Hydroxyphenyl)pyruvate + CO2 + NADH | cytosol | 1.3.1.12 | WP_013579066.1 | -
Prephenate dehydratase | H+ + Prephenate -> CO2 + H2O + Phenylpyruvate | cytosol | 4.2.1.91 | WP_013579062.1 or WP_013580977.1 | -
Tryptophan synthase (indole) | Indole + L-Serine -> H2O + L-Tryptophan | cytosol | 4.2.1.20 | WP_041596915.1 | -

Subsystem: Tyrosine, Tryptophan, and Phenylalanine Metabolism